Organism: Arabidopsis thaliana
Source: MapMan bin assignment (MapMan store resource 532)

Phosphometabolite transporter (7):
APE2, AT4G03950, AT5G17630, CUE1, GPT1, GPT2, PPT2

Nucleotide sugar transporter (8):
AT5G11230 AT4G32390 AT3G17430 AT1G53660 AT5G25400 AT1G48230 AT2G25520 AT3G14410

Nucleotide sugar transporter (5):
AT5G05820, AT1G12500, AT3G11320, AT3G10290, AT5G04160

Phosphometabolite transporter (2):
- GONST5 (golgi nucleotide sugar transporter 5)
- AT1G77610 (EamA-like transporter family protein)

Nucleotide sugar transporter (9):
AT1G76670, AT2G28315, AT1G21070, NST-K1, AT4G09810, AT5G42420, AT1G06890, AT1G34020, AT2G30460

Nucleotide sugar transporter (4):
- GONST3 (golgi nucleotide sugar transporter 3)
- GONST2 (golgi nucleotide sugar transporter 2)
- GONST1 (golgi nucleotide sugar transporter 1)
- GONST4 (golgi nucleotide sugar transporter 4)

Nucleotide sugar transporter (6):
- UTR2 (UDP-galactose transporter 2)
- UTR5 (UDP-galactose transporter 5)
- UTR3 (UDP-galactose transporter 3)
- UTR1 (UDP-galactose transporter 1)
- AT1G12600 (UDP-N-acetylglucosamine (UAA) transporter family)
- AT5G59740 (UDP-N-acetylglucosamine (UAA) transporter family)

Nucleotide sugar transporter (2):
AT2G43240, UTR6

Nucleotide sugar transporter (2):
- AT4G35335 (Nucleotide-sugar transporter family protein)
- AT5G41760 (Nucleotide-sugar transporter family protein)

Nucleotide sugar transporter (3):
AT2G14695 UTr7 AT4G32272

Nucleotide sugar transporter (1):
AT5G65000

MapMan bin: Solute transport > carrier-mediated transport > DMT superfamily > NST-TPT group
Identifier: 24.2.1.1
Parent bin: Solute transport > carrier-mediated transport > DMT superfamily
Child terms with annotated genes: Solute transport > carrier-mediated transport > DMT superfamily > NST-TPT group > phosphometabolite transporter (TPT/PPT/GPT/XPT) (7); Solute transport > carrier-mediated transport > DMT superfamily > NST-TPT group > nucleotide sugar transporter (UAfT) (8); Solute transport > carrier-mediated transport > DMT superfamily > NST-TPT group > nucleotide sugar transporter (UUAT) (5); Solute transport > carrier-mediated transport > DMT superfamily > NST-TPT group > phosphometabolite transporter (KVAG) (2); Solute transport > carrier-mediated transport > DMT superfamily > NST-TPT group > nucleotide sugar transporter (URGT/UXT) (9); Solute transport > carrier-mediated transport > DMT superfamily > NST-TPT group > nucleotide sugar transporter (GONST1/2/3/4) (4); Solute transport > carrier-mediated transport > DMT superfamily > NST-TPT group > nucleotide sugar transporter (UTR1/5) (6); Solute transport > carrier-mediated transport > DMT superfamily > NST-TPT group > nucleotide sugar transporter (UTR6) (2); Solute transport > carrier-mediated transport > DMT superfamily > NST-TPT group > nucleotide sugar transporter (CSTLP) (2); Solute transport > carrier-mediated transport > DMT superfamily > NST-TPT group > nucleotide sugar transporter (UTR7) (3); Solute transport > carrier-mediated transport > DMT superfamily > NST-TPT group > nucleotide sugar transporter (ROCK) (1)
